Pathway: Integrated stress response (ISR) signaling pathway - Amycolatopsis roodepoortensis
KEGG pathway aroo04156
Organism: Amycolatopsis roodepoortensis (Prokaryotes > Bacteria > Actinomycetota > Amycolatopsis)
The steps and any description are KEGG's general ones. This genome's genes are matched to them by orthology.
Class: Cellular Processes > Cell growth and death

Genes:
- htpG (NQK81_16115): molecular chaperone HtpG [K04079]
- NQK81_11610: tRNA-Ile [K14230]
- NQK81_16660: tRNA-Met [K14230]
- NQK81_16675: tRNA-Met [K14230]
- NQK81_19765: tRNA-Met [K14230]
- dnaK (NQK81_24540): molecular chaperone DnaK [K04043]
- dnaK (NQK81_35555): molecular chaperone DnaK [K04043]
- groL (NQK81_19105): chaperonin GroEL [K04077; EC 5.6.1.7]
- groL (NQK81_28905): chaperonin GroEL [K04077; EC 5.6.1.7]
